Pathway: Fatty acid degradation - Roseomonas gilardii
KEGG pathway rgi00071
Organism: Roseomonas gilardii (Prokaryotes > Bacteria > Alphaproteobacteria > Roseomonas)
The steps and any description are KEGG's general ones. This genome's genes are matched to them by orthology.
Class: Metabolism > Lipid metabolism

beta-Oxidation (module M00087, complete in this genome):
1. Palmitoyl-CoA => trans-Hexadec-2-enoyl-CoA. Palmitoyl-CoA + FAD <=> trans-Hexadec-2-enoyl-CoA + FADH2 (R01279, EC 1.3.8.7). Catalysed by acyl-CoA dehydrogenase: RGI145_20625, RGI145_21770, RGI145_21905.
2. trans-Hexadec-2-enoyl-CoA <=> (S)-3-Hydroxyhexadecanoyl-CoA. (S)-3-Hydroxyhexadecanoyl-CoA <=> trans-Hexadec-2-enoyl-CoA + H2O (R04738, EC 4.2.1.17). Catalysed by enoyl-CoA hydratase: RGI145_12055.
3. (S)-3-Hydroxyhexadecanoyl-CoA <=> 3-Oxopalmitoyl-CoA. (S)-3-Hydroxyhexadecanoyl-CoA + NAD+ <=> 3-Oxopalmitoyl-CoA + NADH + H+ (R04737, EC 1.1.1.35). Catalysed by 3-hydroxyacyl-CoA dehydrogenase: RGI145_00235, RGI145_00955.
4. 3-Oxopalmitoyl-CoA <=> Tetradecanoyl-CoA + Acetyl-CoA. Tetradecanoyl-CoA + Acetyl-CoA <=> CoA + 3-Oxopalmitoyl-CoA (R03991, EC 2.3.1.16). Catalysed by acetyl-CoA acyltransferase: RGI145_00225, RGI145_00960.
5. Tetradecanoyl-CoA => trans-Tetradec-2-enoyl-CoA. Tetradecanoyl-CoA + FAD <=> trans-Tetradec-2-enoyl-CoA + FADH2 (R03990, EC 1.3.8.7). Catalysed by acyl-CoA dehydrogenase: RGI145_20625, RGI145_21770, RGI145_21905.
6. trans-Tetradec-2-enoyl-CoA <=> (S)-3-Hydroxytetradecanoyl-CoA. (S)-3-Hydroxytetradecanoyl-CoA <=> trans-Tetradec-2-enoyl-CoA + H2O (R04740, EC 4.2.1.17). Catalysed by enoyl-CoA hydratase: RGI145_12055.
7. (S)-3-Hydroxytetradecanoyl-CoA <=> 3-Oxotetradecanoyl-CoA. (S)-3-Hydroxytetradecanoyl-CoA + NAD+ <=> 3-Oxotetradecanoyl-CoA + NADH (R04739, EC 1.1.1.35). Catalysed by 3-hydroxyacyl-CoA dehydrogenase: RGI145_00235, RGI145_00955.
8. 3-Oxotetradecanoyl-CoA <=> Lauroyl-CoA + Acetyl-CoA. Lauroyl-CoA + Acetyl-CoA <=> CoA + 3-Oxotetradecanoyl-CoA (R03858, EC 2.3.1.16). Catalysed by acetyl-CoA acyltransferase: RGI145_00225, RGI145_00960.
9. Lauroyl-CoA => 2-trans-Dodecenoyl-CoA. Lauroyl-CoA + FAD <=> 2-trans-Dodecenoyl-CoA + FADH2 (R03857, EC 1.3.8.7). Catalysed by acyl-CoA dehydrogenase: RGI145_20625, RGI145_21770, RGI145_21905.
10. 2-trans-Dodecenoyl-CoA <=> (S)-3-Hydroxydodecanoyl-CoA. (S)-3-Hydroxydodecanoyl-CoA <=> 2-trans-Dodecenoyl-CoA + H2O (R04170, EC 4.2.1.17). Catalysed by enoyl-CoA hydratase: RGI145_12055.
11. (S)-3-Hydroxydodecanoyl-CoA <=> 3-Oxododecanoyl-CoA. (S)-3-Hydroxydodecanoyl-CoA + NAD+ <=> 3-Oxododecanoyl-CoA + NADH + H+ (R04741, EC 1.1.1.35). Catalysed by 3-hydroxyacyl-CoA dehydrogenase: RGI145_00235, RGI145_00955.
12. 3-Oxododecanoyl-CoA <=> Decanoyl-CoA + Acetyl-CoA. Decanoyl-CoA + Acetyl-CoA <=> CoA + 3-Oxododecanoyl-CoA (R04742, EC 2.3.1.16). Catalysed by acetyl-CoA acyltransferase: RGI145_00225, RGI145_00960.
13. Decanoyl-CoA => trans-Dec-2-enoyl-CoA. Decanoyl-CoA + FAD <=> trans-Dec-2-enoyl-CoA + FADH2 (R04754, EC 1.3.8.7). Catalysed by acyl-CoA dehydrogenase: RGI145_20625, RGI145_21770, RGI145_21905.
14. trans-Dec-2-enoyl-CoA <=> (S)-Hydroxydecanoyl-CoA. (S)-Hydroxydecanoyl-CoA <=> trans-Dec-2-enoyl-CoA + H2O (R04744, EC 4.2.1.17). Catalysed by enoyl-CoA hydratase: RGI145_12055.
15. (S)-Hydroxydecanoyl-CoA <=> 3-Oxodecanoyl-CoA. (S)-Hydroxydecanoyl-CoA + NAD+ <=> 3-Oxodecanoyl-CoA + NADH + H+ (R04743, EC 1.1.1.35). Catalysed by 3-hydroxyacyl-CoA dehydrogenase: RGI145_00235, RGI145_00955.
16. 3-Oxodecanoyl-CoA <=> Octanoyl-CoA + Acetyl-CoA. Octanoyl-CoA + Acetyl-CoA <=> CoA + 3-Oxodecanoyl-CoA (R03778, EC 2.3.1.16). Catalysed by acetyl-CoA acyltransferase: RGI145_00225, RGI145_00960.
17. Octanoyl-CoA => trans-Oct-2-enoyl-CoA. Octanoyl-CoA + FAD <=> trans-Oct-2-enoyl-CoA + FADH2 (R03777, EC 1.3.8.7). Catalysed by acyl-CoA dehydrogenase: RGI145_20625, RGI145_21770, RGI145_21905.
18. trans-Oct-2-enoyl-CoA <=> (S)-3-Hydroxyoctanoyl-CoA. (S)-3-Hydroxyoctanoyl-CoA <=> trans-Oct-2-enoyl-CoA + H2O (R04746, EC 4.2.1.17). Catalysed by enoyl-CoA hydratase: RGI145_12055.
19. (S)-3-Hydroxyoctanoyl-CoA <=> 3-Oxooctanoyl-CoA. (S)-3-Hydroxyoctanoyl-CoA + NAD+ <=> 3-Oxooctanoyl-CoA + NADH + H+ (R04745, EC 1.1.1.35). Catalysed by 3-hydroxyacyl-CoA dehydrogenase: RGI145_00235, RGI145_00955.
20. 3-Oxooctanoyl-CoA <=> Hexanoyl-CoA + Acetyl-CoA. Hexanoyl-CoA + Acetyl-CoA <=> CoA + 3-Oxooctanoyl-CoA (R04747, EC 2.3.1.16). Catalysed by acetyl-CoA acyltransferase: RGI145_00225, RGI145_00960.
21. Hexanoyl-CoA => trans-Hex-2-enoyl-CoA. Hexanoyl-CoA + FAD <=> trans-Hex-2-enoyl-CoA + FADH2 (R04751, EC 1.3.8.7). Catalysed by acyl-CoA dehydrogenase: RGI145_20625, RGI145_21770, RGI145_21905.
22. trans-Hex-2-enoyl-CoA <=> (S)-Hydroxyhexanoyl-CoA. (S)-Hydroxyhexanoyl-CoA <=> trans-Hex-2-enoyl-CoA + H2O (R04749, EC 4.2.1.17). Catalysed by enoyl-CoA hydratase: RGI145_12055.
23. (S)-Hydroxyhexanoyl-CoA <=> 3-Oxohexanoyl-CoA. (S)-Hydroxyhexanoyl-CoA + NAD+ <=> 3-Oxohexanoyl-CoA + NADH + H+ (R04748, EC 1.1.1.35). Catalysed by 3-hydroxyacyl-CoA dehydrogenase: RGI145_00235, RGI145_00955.
24. 3-Oxohexanoyl-CoA <=> Butanoyl-CoA + Acetyl-CoA. Acetyl-CoA + Butanoyl-CoA <=> CoA + 3-Oxohexanoyl-CoA (R01177, EC 2.3.1.16, 2.3.1.9). Catalysed by acetyl-CoA C-acetyltransferase: RGI145_18540, RGI145_19985, RGI145_00225; acetyl-CoA acyltransferase: RGI145_00225, RGI145_00960.
25. Butanoyl-CoA => Crotonoyl-CoA. Butanoyl-CoA + FAD <=> FADH2 + Crotonoyl-CoA (R01175, EC 1.3.8.7). Catalysed by acyl-CoA dehydrogenase: RGI145_20625, RGI145_21770, RGI145_21905.
26. Crotonoyl-CoA <=> (S)-3-Hydroxybutanoyl-CoA. (S)-3-Hydroxybutanoyl-CoA <=> Crotonoyl-CoA + H2O (R03026, EC 4.2.1.17). Catalysed by enoyl-CoA hydratase: RGI145_12055.
27. (S)-3-Hydroxybutanoyl-CoA <=> Acetoacetyl-CoA. (S)-3-Hydroxybutanoyl-CoA + NAD+ <=> Acetoacetyl-CoA + NADH + H+ (R01975, EC 1.1.1.35). Catalysed by 3-hydroxyacyl-CoA dehydrogenase: RGI145_00235, RGI145_00955.
28. Acetoacetyl-CoA <=> Acetyl-CoA. 2 Acetyl-CoA <=> CoA + Acetoacetyl-CoA (R00238, EC 2.3.1.16, 2.3.1.9). Catalysed by acetyl-CoA C-acetyltransferase: RGI145_18540, RGI145_19985, RGI145_00225; acetyl-CoA acyltransferase: RGI145_00225, RGI145_00960.

Further reactions:
- Hexadecanoic acid <=> Palmitoyl-CoA. ATP + Hexadecanoic acid + CoA <=> AMP + Palmitoyl-CoA + Diphosphate (R01280, EC 6.2.1.3). Catalysed by long-chain-fatty-acid---CoA ligase: RGI145_00230, RGI145_00970, RGI145_06445.
- Glutaryl-CoA => Crotonoyl-CoA. Glutaryl-CoA + FAD <=> FADH2 + Crotonoyl-CoA + CO2 (R02487, EC 1.3.8.6). Catalysed by glutaryl-CoA dehydrogenase: RGI145_00200, RGI145_12125.
- Primary alcohol <=> Aldehyde. Primary alcohol + NAD+ <=> Aldehyde + NADH + H+ (R00623, EC 1.1.1.1). Catalysed by S-(hydroxymethyl)glutathione dehydrogenase / alcohol dehydrogenase: RGI145_06625, RGI145_23265; alcohol dehydrogenase, propanol-preferring: RGI145_19010.
- Aldehyde <=> Fatty acid. Aldehyde + NAD+ + H2O <=> Fatty acid + NADH + H+ (R00631, EC 1.2.1.3). Catalysed by aldehyde dehydrogenase (NAD+): RGI145_16255.

Compounds on the reference map, across all species:
CoA; Acetyl-CoA; Aldehyde; Butanoyl-CoA; Palmitoyl-CoA; Fatty acid; Primary alcohol; Acyl-carrier protein; Hexadecanoic acid; Acetoacetyl-CoA; Reduced rubredoxin; Oxidized rubredoxin; Glutarate; Hexadecanal; Glutaryl-CoA; Long-chain fatty acid; 1-Hexadecanol; Crotonoyl-CoA; (S)-3-Hydroxybutanoyl-CoA; Alkane; Lauroyl-CoA; Octanoyl-CoA; Tetradecanoyl-CoA; L-Palmitoylcarnitine; 2-trans-Dodecenoyl-CoA; omega-Hydroxy fatty acid; (R)-3-Hydroxybutanoyl-CoA; alpha-Hydroxy fatty acid; (S)-3-Hydroxyhexadecanoyl-CoA; 3-Oxopalmitoyl-CoA; (S)-3-Hydroxytetradecanoyl-CoA; 3-Oxotetradecanoyl-CoA; (S)-3-Hydroxydodecanoyl-CoA; 3-Oxododecanoyl-CoA; (S)-Hydroxydecanoyl-CoA; 3-Oxodecanoyl-CoA; (S)-3-Hydroxyoctanoyl-CoA; 3-Oxooctanoyl-CoA; (S)-Hydroxyhexanoyl-CoA; 3-Oxohexanoyl-CoA; Hexanoyl-CoA; trans-Hex-2-enoyl-CoA; trans-Hexadec-2-enoyl-CoA; trans-Tetradec-2-enoyl-CoA; Decanoyl-CoA; trans-Dec-2-enoyl-CoA; trans-Oct-2-enoyl-CoA; trans,cis-Lauro-2,6-dienoyl-CoA; cis,cis-3,6-Dodecadienoyl-CoA; Long-chain acyl-[acyl-carrier protein]

Modules complete in this genome:
- beta-Oxidation, acyl-CoA synthesis (M00086)
- beta-Oxidation (M00087)

Related pathways:
- Citrate cycle (TCA cycle); Fatty acid biosynthesis; Glycerolipid metabolism; Glyoxylate and dicarboxylate metabolism; Butanoate metabolism
